Folate transport and metabolism - Pseudomonas shahriarae
KEGG pathway pshh04981
Organism: Pseudomonas shahriarae (Prokaryotes > Bacteria > other Gammaproteobacteria > Pseudomonas)
The steps and any description are KEGG's general ones. This genome's genes are matched to them by orthology.
Class: Organismal Systems > Digestive system

[Genes]
- HU773_026930: 5-formyltetrahydrofolate cyclo-ligase [K01934; EC 6.3.3.2]
- HU773_026545: dihydrofolate reductase [K00287; EC 1.5.1.3]
- HU773_024130: serine hydroxymethyltransferase [K00600; EC 2.1.2.1]
- HU773_025815: serine hydroxymethyltransferase [K00600; EC 2.1.2.1]
- HU773_026600: thymidylate synthase [K00560; EC 2.1.1.45]
- metH (HU773_014770): methionine synthase [K00548; EC 2.1.1.13]
